Myo-inositol degradation into D-glucuronate in Suhomyces tanzawaensis NRRL Y-17324

Class: Polyol metabolism. Proteins placed by automatic annotation (unreviewed entries).

Sub-pathway: D-glucuronate from myo-inositol
Step 1 of 1: inositol oxygenase (EC 1.13.99.1). Genes: CANTADRAFT_45268 (A0A1E4SPL1)
  myo-inositol + O2 = D-glucuronate + H2O + H(+) [RHEA:23696]
